MapMan bin: Cell cycle > interphase > DNA replication > preinitiation > MCM replicative DNA helicase complex > MCM6 component
Species: Galdieria sulphuraria
Database: MapMan bin assignment (Mercator4 X4, Ensembl Plants 39)
Identifier: 13.2.2.1.2.5
Parent bin: Cell cycle > interphase > DNA replication > preinitiation > MCM replicative DNA helicase complex

Genes assigned to this bin (1):
- Gasu_13500 (minichromosome maintenance family (MCM))
